Pathway: Oxidative phosphorylation - Acholeplasma laidlawii
KEGG pathway acl00190
Organism: Acholeplasma laidlawii (Prokaryotes > Bacteria > Mycoplasmatota > Acholeplasma)
Projected from a reference pathway through KEGG orthologs, so not all of it need apply to this organism.
Class: Metabolism > Energy metabolism

Genes:
  atpA (ACL_0984): F-type H+-transporting ATPase alpha chain [K02111; EC 7.1.2.2, 7.2.2.1]
  atpD (ACL_0982): F-type H+-transporting ATPase beta chain [K02112; EC 7.1.2.2, 7.2.2.1]
  atpG (ACL_0983): F-type H+-transporting ATPase gamma chain [K02115]
  atpH (ACL_0985): F-type H+-transporting ATPase delta chain [K02113]
  atpC (ACL_0981): F-type H+-transporting ATPase epsilon chain [K02114]
  atpB (ACL_0988): F-type H+-transporting ATPase a chain [K02108]
  atpF (ACL_0986): F-type H+-transporting ATPase b chain [K02109]
  atpE (ACL_0987): F-type H+-transporting ATPase c chain [K02110]
  ntpA1 (ACL_0973): V-type H+-transporting ATPase subunit A [K02117; EC 7.1.2.2, 7.2.2.1]
  ntpA2 (ACL_1169): V-type H+-transporting ATPase, subunit A [K02117; EC 7.1.2.2, 7.2.2.1]
  ntpB1 (ACL_0972): V-type H+-transporting ATPase subunit B [K02118]
  ntpB2 (ACL_1168): V-type H+-transporting ATPase, subunit B [K02118]
  ntpC (ACL_1174): V-type H+-transporting ATPase, subunit C [K02119]
  ntpD1 (ACL_0971): V-type H+-transporting ATPase subunit D [K02120]
  ntpD2 (ACL_1167): V-type H+-transporting ATPase, subunit D [K02120]
  ACL_0976: V-type H+-transporting ATPase subunit E, putative [K02121]
  ntpI1 (ACL_0978): V-type H+-transporting ATPase subunit I [K02123]
  ntpI2 (ACL_1173): V-type H+-transporting ATPase, subunit I [K02123]
  ntpK (ACL_0977): V-type H+-transporting ATPase subunit K [K02124]
  ACL_1172: integral membrane protein [K02124]
  ppa (ACL_0043): inorganic pyrophosphatase [K01507; EC 3.6.1.1]

Modules complete in this genome:
  F-type ATPase, prokaryotes and chloroplasts (M00157)
